# Protein biosynthesis > ribosome biogenesis > large ribosomal subunit (LSU) > LSU processome > pre-60S ribosomal subunit nuclear export > export factor (MRT4)

Organism: Carpinus fangiana
Source: MapMan bin assignment (PLAZA 5.0)

Genes assigned to this bin (2):
- Cfa023894
- Cfa014508

Identifier: 17.1.2.2.2.6
Parent bin: Protein biosynthesis > ribosome biogenesis > large ribosomal subunit (LSU) > LSU processome > pre-60S ribosomal subunit nuclear export
